Arginine and proline metabolism in Streptococcus phocae subsp salmonis C 4
Subsystem of EMBL GEMs Streptococcus phocae subsp salmonis C 4, a genome-scale metabolic model of Streptococcus phocae subsp salmonis C 4. It holds 9 reactions and 6 genes.
The model file names no subsystems; reactions are grouped by the subsystem or pathway that their identifiers have in BiGG, VMH, KEGG or MetaCyc, so a group may be only a fragment of its pathway.

1. Carbamoyl-phosphate synthase (glutamine-hydrolysing), EC 6.3.5.5
   2 ATP + L-Glutamine + H2O + Bicarbonate → 2 ADP + Carbamoyl phosphate + L-Glutamate + 2 H+ + Phosphate  (cytosol)
   Genes: WP_037596586.1 and WP_037596589.1

2. Glutamate 5-kinase, EC 2.7.2.11
   ATP + L-Glutamate → ADP + L-Glutamate 5-phosphate  (cytosol)
   Genes: WP_081949153.1

3. Glutamate-5-semialdehyde dehydrogenase, EC 1.2.1.41
   L-Glutamate 5-phosphate + H+ + Nicotinamide adenine dinucleotide phosphate - reduced → L-Glutamate 5-semialdehyde + Nicotinamide adenine dinucleotide phosphate + Phosphate  (cytosol)
   Genes: WP_037596127.1

4. L-glutamate 5-semialdehyde dehydratase (spontaneous)
   L-Glutamate 5-semialdehyde → 1-Pyrroline-5-carboxylate + H+ + H2O  (cytosol)
   Genes: none (spontaneous)

5. Pyrroline-5-carboxylate reductase, EC 1.5.1.2
   1-Pyrroline-5-carboxylate + 2 H+ + Nicotinamide adenine dinucleotide phosphate - reduced → Nicotinamide adenine dinucleotide phosphate + L-Proline  (cytosol)
   Genes: WP_037595400.1

6. Pyrroline-5-carboxylate reductase(nadh), EC 1.5.99.8
   1-Pyrroline-5-carboxylate + 2 H+ + Nicotinamide adenine dinucleotide - reduced → Nicotinamide adenine dinucleotide + L-Proline  (cytosol)
   Genes: WP_037595400.1

7. Glutamate 5 semialdehyde dehydrogenase, EC 1.2.1.41
   L-Glutamate 5-phosphate + H+ + Nicotinamide adenine dinucleotide - reduced → L-Glutamate 5-semialdehyde + Nicotinamide adenine dinucleotide + Phosphate  (cytosol)
   Genes: WP_037596127.1

8. Succinate-semialdehyde dehydrogenase (NAD), EC 1.2.1.24
   H2O + Nicotinamide adenine dinucleotide + Succinic semialdehyde → 2 H+ + Nicotinamide adenine dinucleotide - reduced + Succinate  (cytosol)
   Genes: WP_037594843.1

9. Succinate-semialdehyde dehydrogenase (NADP), EC 1.2.1.79
   H2O + Nicotinamide adenine dinucleotide phosphate + Succinic semialdehyde → 2 H+ + Nicotinamide adenine dinucleotide phosphate - reduced + Succinate  (cytosol)
   Genes: WP_037594843.1

Genes: WP_037596586.1, WP_037596589.1, WP_037596127.1, WP_081949153.1, WP_037595400.1, WP_037594843.1